A6IYM5
Organism: Rattus norvegicus (translated from human by orthology)
Identifier: A6IYM5

Regulation collected from pathway and interaction resources:
- Tnfrsf1a activates A6IYM5 [CancerCellMap, Cui2007, DIP, DOMINO, HINT, HPRD, InnateDB, IntAct, KEGG, Lit-BM-17, MPPI, Macrophage, NetPath, SIGNOR, SPIKE, Wang; PMID 10634209, 12887920, 7758105, 8791485, 8943045, 19641494, 23955153, 9129204, 8565075, 8621670, 10795740, 11684708, 11934887, 12721308, 15115707, 15173123, 15247912, 15310755, 15465831, 16611992, 19524513, 19781631, 33961781, 8612133, 9916731, 15357952, 10187805, 11035039, 11821416, 18776134, 18939944, 21724995, 22297296, 24130170, 24758719, 27552911, 9082980, 9915703, 15725726, 9430227, 15485837, 21119000, 21741934, 21760970, 11502070, 21232017, 17145710]
- Fadd acts on A6IYM5 [BioGRID, CellTalkDB, Cui2007, DIP, HINT, HPRD, HuRI, InnateDB, IntAct, Lit-BM-17, Macrophage, NetPath, Wang; PMID 24686082, 8565075, 23955153, 10911999, 11112409, 11464215, 12107169, 12796506, 15761471, 21183682, 30561431, 8681376, 32296183, 12911633, 21724995, 14744432, 9430228, 12887920, 20203691, 21741934, 21760970]
- Tnf (Tumor necrosis factor) inhibits A6IYM5 [CellTalkDB, HINT, InnateDB, NetPath, Reactome, SPIKE, Wang; PMID 32196115, 12887920, 19287455, 21822306, 22099304, 23955153, 30561431, 15485837, 17145710]
- A6IUG8 activates A6IYM5 [BioGRID, Cui2007, HPRD, SIGNOR, Wang; PMID 21421854, 8934525, 14585074]
- A0A0G2JZE1 activates A6IYM5 [HPRD, SPIKE, Wang; PMID 9430227, 9430228]
- Prkdc acts on A6IYM5 [PhosphoPoint, SPIKE; PMID 14743216, 17145710]
- Tnfrsf21 (Tumor necrosis factor receptor superfamily member 21) activates A6IYM5 [HPRD, SIGNOR; PMID 9714541, 14585074]
- A0A8I6AL23 inhibits (majority of sources) or activates A6IYM5 [SPIKE, Wang; PMID 12654725]
- Cflar inhibits A6IYM5 [NetPath, Wang; PMID 12887920]
- Krt14 (Keratin, type I cytoskeletal 14) inhibits A6IYM5 [HPRD, SIGNOR; PMID 11684708]
- Krt18 inhibits A6IYM5 [HPRD, IntAct, Lit-BM-17, SPIKE; PMID 11684708]
- Krt18 (Keratin, type I cytoskeletal 18) inhibits A6IYM5 [HPRD, IntAct, Lit-BM-17, SPIKE; PMID 11684708]
- Signalling regulators without a cited paper, each inhibits A6IYM5: A0A8I6A0L1, Cyld [Wang]; A0A8I6AP78 [Cui2007, Wang]
- Signalling regulators without a cited paper, each activates A6IYM5: A6JRY5, Il1r1 [Wang]; Psmc3 [KEGG]
- Foxo1 (Forkhead box protein O1) induces transcription of A6IYM5 [TFactS; PMID 15632117]
- Foxp3 regulates transcription of A6IYM5 [HTRIdb; PMID 20554955]
- Binding partners, no direction known: A0A0G2K130 [InnateDB, KEGG, Wang; PMID 21419663]; A6HIA5 [HINT, HPRD; PMID 12604596, 34175311]; A6IYM5 [HINT, HPRD, IntAct, Lit-BM-17, NetPath; PMID 11684708, 14743216, 30561431, 7758105, 8943045, 8621670, 10848577, 11112773, 12887920, 15485837, 20203691, 21741934, 21760970, 8565075, 8612133]; Akr1c1 [Cui2007, Wang]; Akr1c3l1 [Cui2007, Wang]; Cav1 [NetPath, Wang; PMID 11112773]; Ccar2 [HINT, SPIKE; PMID 14743216, 30561431, 17145710]; Dffa [Cui2007, Wang]; Diablo [Cui2007, Wang]; Diablol1 [Cui2007, Wang]; Madd [Cui2007, Wang]; Mavs [InnateDB, KEGG, Wang; PMID 18439848]; Sqstm1 [InnateDB, Wang; PMID 10356400]; Traf3 [HINT, HPRD, InnateDB, KEGG, SPIKE, Wang; PMID 18439848, 30561431, 8565075]; Traf6 [Cui2007, Wang]; Trpc4ap [HPRD, InnateDB; PMID 14585990]